Organism: Acidovorax delafieldii 2AN. Proteins placed by automatic annotation (unreviewed entries).

Member: enoyl-[acyl-carrier-protein] reductase (NADH) (EC 1.3.1.9). Genes: AcdelDRAFT_1732 (C5T4A2)
  a 2,3-saturated acyl-[ACP] + NAD(+) = a (2E)-enoyl-[ACP] + NADH + H(+) [RHEA:10240]
Member: beta-ketoacyl-[acyl-carrier-protein] synthase III (EC 2.3.1.180). Genes: fabH (AcdelDRAFT_1114, C5T2I4)
  malonyl-[ACP] + acetyl-CoA + H(+) = 3-oxobutanoyl-[ACP] + CO2 + CoA [RHEA:12080]
Member: 3-hydroxyacyl-[acyl-carrier-protein] dehydratase (EC 4.2.1.59). Genes: AcdelDRAFT_4027 (C5TAU7)
  a (3R)-hydroxyacyl-[ACP] = a (2E)-enoyl-[ACP] + H2O [RHEA:13097]
Member: 3-oxoacyl-[acyl-carrier-protein] reductase (EC 1.1.1.100). Genes: AcdelDRAFT_1116 (C5T2I6)
  a (3R)-hydroxyacyl-[ACP] + NADP(+) = a 3-oxoacyl-[ACP] + NADPH + H(+) [RHEA:17397]
Member: beta-ketoacyl-[acyl-carrier-protein] synthase I (EC 2.3.1.41); beta-ketoacyl-[acyl-carrier-protein] synthase II (EC 2.3.1.179). Genes: AcdelDRAFT_1118 (C5T2I8)
  a fatty acyl-[ACP] + malonyl-[ACP] + H(+) = a 3-oxoacyl-[ACP] + holo-[ACP] + CO2 [RHEA:22836]
  (9Z)-hexadecenoyl-[ACP] + malonyl-[ACP] + H(+) = 3-oxo-(11Z)-octadecenoyl-[ACP] + holo-[ACP] + CO2 [RHEA:55040]
Other members. Genes: acpP (AcdelDRAFT_1117, C5T2I7), AcdelDRAFT_2901 (C5T7M1)

Pathway: fatty acid biosynthesis (lipid metabolism) in Acidovorax delafieldii 2AN.
